# Predicted complex ZCWPW1-ZIM2
Organism: Homo sapiens
Complex Portal accession: CPX-13371

Components:
1. ZCWPW1 (Zinc finger CW-type PWWP domain protein 1, UniProt Q9H0M4)
2. ZIM2 (Zinc finger imprinted 2, UniProt Q9NZV7)

hu.MAP: huMAP3_14518.1
Evidence: machine learning method evidence used in automatic assertion (ECO:0008004)